UMP biosynthesis via salvage pathway in Glaciibacter psychrotolerans

Class: Pyrimidine metabolism. Proteins placed by automatic annotation (unreviewed entries).

Sub-pathway: UMP from uracil
Step 1 of 1: uracil phosphoribosyltransferase (EC 2.4.2.9). Genes: upp (HNR05_002551, A0A7Z0EFU2)
  UMP + diphosphate = 5-phospho-alpha-D-ribose 1-diphosphate + uracil [RHEA:13017]
